A KEGG organism pathway
Organism: Streptococcus canis (Prokaryotes > Bacteria > Bacilli > Streptococcus)
The steps and any description are KEGG's general ones. This genome's genes are matched to them by orthology.

Reaction sequence 1
(1) UDP => dUDP. dUDP + Thioredoxin disulfide + H2O <=> Thioredoxin + UDP (R02018, EC 1.17.4.1). Catalysed by ribonucleoside-diphosphate reductase alpha chain: nrdE1 (NCTC12191_00088), nrdE.2 (NCTC12191_01315); ribonucleoside-diphosphate reductase beta chain: nrdF1_1 (NCTC12191_00090), nrdF1_2 (NCTC12191_01314).
(2) dUDP <=> dUTP. ATP + dUDP <=> ADP + dUTP (R02331, EC 2.7.4.6). Catalysed by nucleoside-diphosphate kinase: ndk (NCTC12191_01783).
(3) dUTP => dUMP. dUTP + H2O <=> dUMP + Diphosphate (R02100, EC 3.6.1.23). Catalysed by dUTP diphosphatase: dut (NCTC12191_00808).
(4) dUMP => dTMP. dUMP + 5,10-Methylenetetrahydrofolate <=> Dihydrofolate + dTMP (R02101, EC 2.1.1.45). Catalysed by thymidylate synthase: thyA (NCTC12191_01807).
(5) dTMP => dTDP. ATP + dTMP <=> ADP + dTDP (R02094, EC 2.7.4.9). Catalysed by dTMP kinase: tmk (NCTC12191_00113).
(6) dTDP <=> dTTP. ATP + dTDP <=> ADP + dTTP (R02093, EC 2.7.4.6). Catalysed by nucleoside-diphosphate kinase: ndk.

Reaction sequence 2
(1) UMP <=> UDP. ATP + UMP <=> ADP + UDP (R00158, EC 2.7.4.22). Catalysed by uridylate kinase: pyrH (NCTC12191_00065).
(2) UDP <=> UTP. ATP + UDP <=> ADP + UTP (R00156, EC 2.7.4.6). Catalysed by nucleoside-diphosphate kinase: ndk.
(3) UTP => CTP. ATP + UTP + Ammonia <=> ADP + Orthophosphate + CTP (R00571, EC 6.3.4.2). Catalysed by CTP synthase: pyrG (NCTC12191_00230). Alternatively: ATP + UTP + L-Glutamine + H2O <=> ADP + Orthophosphate + CTP + L-Glutamate (R00573, EC 6.3.4.2). Catalysed by CTP synthase: pyrG.
(4) CTP <=> CDP. ATP + CDP <=> ADP + CTP (R00570, EC 2.7.4.6). Catalysed by nucleoside-diphosphate kinase: ndk.

Reaction sequence 3
(1) ADP => dADP. dADP + Thioredoxin disulfide + H2O <=> Thioredoxin + ADP (R02017, EC 1.17.4.1). Catalysed by ribonucleoside-diphosphate reductase alpha chain: nrdE1, nrdE.2; ribonucleoside-diphosphate reductase beta chain: nrdF1_1, nrdF1_2.
(2) dADP => dATP. ATP + dADP <=> ADP + dATP (R01137, EC 2.7.4.6). Catalysed by nucleoside-diphosphate kinase: ndk.
(3) New starting compound: GDP => dGDP. dGDP + Thioredoxin disulfide + H2O <=> GDP + Thioredoxin (R02019, EC 1.17.4.1). Catalysed by ribonucleoside-diphosphate reductase alpha chain: nrdE1, nrdE.2; ribonucleoside-diphosphate reductase beta chain: nrdF1_1, nrdF1_2.
(4) dGDP => dGTP. ATP + dGDP <=> ADP + dGTP (R01857, EC 2.7.4.6). Catalysed by nucleoside-diphosphate kinase: ndk.
(5) New starting compound: CDP => dCDP. dCDP + Thioredoxin disulfide + H2O <=> Thioredoxin + CDP (R02024, EC 1.17.4.1). Catalysed by ribonucleoside-diphosphate reductase alpha chain: nrdE1, nrdE.2; ribonucleoside-diphosphate reductase beta chain: nrdF1_1, nrdF1_2.
(6) dCDP <=> dCTP. ATP + dCDP <=> ADP + dCTP (R02326, EC 2.7.4.6). Catalysed by nucleoside-diphosphate kinase: ndk.
(7) New starting compound: UDP => dUDP. Reaction R02018 (nrdE1, nrdE.2, nrdF1_1, nrdF1_2), as in step 1 of reaction sequence 1.
(8) dUDP <=> dUTP. Reaction R02331 (ndk), as in step 2 of reaction sequence 1.

Reaction sequence 4
(1) L-Glutamine => Carbamoyl phosphate. 2 ATP + L-Glutamine + HCO3- + H2O <=> 2 ADP + Orthophosphate + L-Glutamate + Carbamoyl phosphate (R00575, EC 6.3.5.5). Catalysed by carbamoyl-phosphate synthase large subunit: carB (NCTC12191_01841); carbamoyl-phosphate synthase small subunit: carA (NCTC12191_01842).
(2) Carbamoyl phosphate => N-Carbamoyl-L-aspartate. Carbamoyl phosphate + L-Aspartate <=> Orthophosphate + N-Carbamoyl-L-aspartate (R01397, EC 2.1.3.2). Catalysed by aspartate carbamoyltransferase catalytic subunit: pyrB (NCTC12191_01843).
(3) N-Carbamoyl-L-aspartate <=> (S)-Dihydroorotate. (S)-Dihydroorotate + H2O <=> N-Carbamoyl-L-aspartate (R01993, EC 3.5.2.3). Catalysed by dihydroorotase: pyrC (NCTC12191_01500).
(4) (S)-Dihydroorotate <=> Orotate. (S)-Dihydroorotate + Fumarate <=> Orotate + Succinate (R01867, EC 1.3.98.1). Catalysed by dihydroorotate dehydrogenase (fumarate): pyrD (NCTC12191_01271).
(5) Orotate + 5-Phospho-alpha-D-ribose 1-diphosphate <=> Orotidine 5'-phosphate. Orotidine 5'-phosphate + Diphosphate <=> Orotate + 5-Phospho-alpha-D-ribose 1-diphosphate (R01870, EC 2.4.2.10). Catalysed by orotate phosphoribosyltransferase: pyrE (NCTC12191_01494).
(6) Orotidine 5'-phosphate => UMP. Orotidine 5'-phosphate <=> UMP + CO2 (R00965, EC 4.1.1.23). Catalysed by orotidine-5'-phosphate decarboxylase: pyrF (NCTC12191_01493).

Further reactions
* 3-Oxopropanoate => 3-Hydroxypropanoate. 3-Hydroxypropanoate + NADP+ <=> 3-Oxopropanoate + NADPH + H+ (R09289, EC 1.1.1.-). Catalysed by 3-hydroxy acid dehydrogenase / malonic semialdehyde reductase: ydfG (NCTC12191_01547).
* Uracil => UMP. UMP + Diphosphate <=> Uracil + 5-Phospho-alpha-D-ribose 1-diphosphate (R00966, EC 2.4.2.9). Catalysed by uracil phosphoribosyltransferase: upp (NCTC12191_00117); pyrimidine operon attenuation protein / uracil phosphoribosyltransferase: pyrR (NCTC12191_01845).
* UMP => Uridine. UMP + H2O <=> Uridine + Orthophosphate (R00963, EC 3.1.3.5, 3.1.3.-). Catalysed by 5'-nucleotidase: yhcR (NCTC12191_01816); pyrimidine 5'-nucleotidase: yfnB_1 (NCTC12191_01770).
* Uridine => UMP. ATP + Uridine <=> ADP + UMP (R00964, EC 2.7.1.48). Catalysed by uridine kinase: udk (NCTC12191_01322).
* Uridine => UMP. UTP + Uridine <=> UDP + UMP (R00967). Catalysed by uridine kinase: udk.
* Uridine => UMP. GTP + Uridine <=> GDP + UMP (R00968, EC 2.7.1.48). Catalysed by uridine kinase: udk.
* Uridine => UMP. ITP + Uridine <=> IDP + UMP (R00970). Catalysed by uridine kinase: udk.
* Uridine <=> Uracil. Uridine + Orthophosphate <=> Uracil + alpha-D-Ribose 1-phosphate (R01876, EC 2.4.2.2). Catalysed by pyrimidine-nucleoside phosphorylase: pdp (NCTC12191_01711).
* Uridine => UMP. dGTP + Uridine <=> dGDP + UMP (R01880). Catalysed by uridine kinase: udk.
* Uridine => UMP. dTTP + Uridine <=> dTDP + UMP (R02097). Catalysed by uridine kinase: udk.
* Uridine => UMP. dCTP + Uridine <=> dCDP + UMP (R02327). Catalysed by uridine kinase: udk.
* Uridine => UMP. dUTP + Uridine <=> dUDP + UMP (R02332). Catalysed by uridine kinase: udk.
* dUMP => dUDP. ATP + dUMP <=> ADP + dUDP (R02098, EC 2.7.4.9). Catalysed by dTMP kinase: tmk.
* dUMP => Deoxyuridine. dUMP + H2O <=> Deoxyuridine + Orthophosphate (R02102, EC 3.1.3.5, 3.1.3.-). Catalysed by 5'-nucleotidase: yhcR; pyrimidine 5'-nucleotidase: yfnB_1.
* Deoxyuridine => dUMP. ATP + Deoxyuridine <=> ADP + dUMP (R02099, EC 2.7.1.21). Catalysed by thymidine kinase: tdk (NCTC12191_01557).
* Deoxyuridine <=> Uracil. Deoxyuridine + Orthophosphate <=> Uracil + 2-Deoxy-D-ribose 1-phosphate (R02484, EC 2.4.2.2). Catalysed by pyrimidine-nucleoside phosphorylase: pdp.
* dTMP => Thymidine. dTMP + H2O <=> Thymidine + Orthophosphate (R01569, EC 3.1.3.5, 3.1.3.-). Catalysed by 5'-nucleotidase: yhcR; pyrimidine 5'-nucleotidase: yfnB_1.
* Thymidine => dTMP. ATP + Thymidine <=> ADP + dTMP (R01567, EC 2.7.1.21). Catalysed by thymidine kinase: tdk.
* Thymidine <=> Thymine + 2-Deoxy-D-ribose 1-phosphate. Thymidine + Orthophosphate <=> Thymine + 2-Deoxy-D-ribose 1-phosphate (R01570, EC 2.4.2.2). Catalysed by pyrimidine-nucleoside phosphorylase: pdp.
* UTP => dUTP. UTP + Formate <=> dUTP + CO2 + H2O (R11635, EC 1.1.98.6). Catalysed by ribonucleoside-triphosphate reductase (formate): nrdD_1 (NCTC12191_00711).
* Cytosine <=> Cytidine. Cytidine + Orthophosphate <=> Cytosine + alpha-D-Ribose 1-phosphate (R02296, EC 2.4.2.2). Catalysed by pyrimidine-nucleoside phosphorylase: pdp.
* Cytidine => CMP. ATP + Cytidine <=> ADP + CMP (R00513, EC 2.7.1.48). Catalysed by uridine kinase: udk.
* CMP => Cytidine. CMP + H2O <=> Cytidine + Orthophosphate (R00511, EC 3.1.3.5, 3.1.3.-). Catalysed by 5'-nucleotidase: yhcR; pyrimidine 5'-nucleotidase: yfnB_1.
* Cytidine => CMP. UTP + Cytidine <=> UDP + CMP (R00516). Catalysed by uridine kinase: udk.
* CMP <=> CDP. ATP + CMP <=> ADP + CDP (R00512, EC 2.7.4.25). Catalysed by CMP/dCMP kinase: cmk (NCTC12191_01870).
* dCMP => dUMP. dCMP + H2O <=> dUMP + Ammonia (R01663, EC 3.5.4.12). Catalysed by dCMP deaminase: comEB (NCTC12191_00964).
* dCMP => Deoxycytidine. dCMP + H2O <=> Deoxycytidine + Orthophosphate (R01664, EC 3.1.3.5, 3.1.3.-). Catalysed by 5'-nucleotidase: yhcR; pyrimidine 5'-nucleotidase: yfnB_1.
* dCMP <=> dCDP. ATP + dCMP <=> ADP + dCDP (R01665, EC 2.7.4.25). Catalysed by CMP/dCMP kinase: cmk.
* 2'-Deoxy-5-hydroxymethylcytidine-5'-diphosphate => 2'-Deoxy-5-hydroxymethylcytidine-5'-triphosphate. 2'-Deoxy-5-hydroxymethylcytidine-5'-diphosphate + ATP <=> 2'-Deoxy-5-hydroxymethylcytidine-5'-triphosphate + ADP (R00139, EC 2.7.4.6). Catalysed by nucleoside-diphosphate kinase: ndk.
* Deoxycytidine => Deoxyuridine. Deoxycytidine + H2O <=> Deoxyuridine + Ammonia (R02485, EC 3.5.4.5). Catalysed by cytidine deaminase: cdd (NCTC12191_01709).
* Cytidine => CMP. GTP + Cytidine <=> GDP + CMP (R00517, EC 2.7.1.48). Catalysed by uridine kinase: udk.
* Cytidine => CMP. dATP + Cytidine <=> dADP + CMP (R01548). Catalysed by uridine kinase: udk.
* Cytidine => Uridine. Cytidine + H2O <=> Uridine + Ammonia (R01878, EC 3.5.4.5). Catalysed by cytidine deaminase: cdd.
* Cytidine => CMP. dGTP + Cytidine <=> dGDP + CMP (R02091). Catalysed by uridine kinase: udk.
* Cytidine => CMP. dCTP + Cytidine <=> dCDP + CMP (R02371). Catalysed by uridine kinase: udk.
* Cytidine => CMP. dUTP + Cytidine <=> dUDP + CMP (R02372). Catalysed by uridine kinase: udk.
* CTP => dCTP. CTP + Formate <=> dCTP + CO2 + H2O (R11636, EC 1.1.98.6). Catalysed by ribonucleoside-triphosphate reductase (formate): nrdD_1.

Compounds on the reference map, across all species
UDP; DNA; RNA; CMP; CTP; L-Glutamine; UTP; Urea; beta-Alanine; UMP; Uracil; CDP; 5-Phospho-alpha-D-ribose 1-diphosphate; Carbamoyl phosphate; Thymine; Thymidine; 3-Oxopropanoate; dCMP; Orotate; Uridine; (S)-Dihydroorotate; dTDP; dTMP; dUMP; Cytosine; Malonate; 5,6-Dihydrouracil; N-Carbamoyl-L-aspartate; dCTP; dTTP; dUTP; Cytidine; Deoxyuridine; 2-Deoxy-D-ribose 1-phosphate; dCDP; Barbiturate; Deoxycytidine; 3',5'-Cyclic CMP; 3-Hydroxypropanoate; Orotidine 5'-phosphate; Pseudouridine 5'-phosphate; (R)-3-Amino-2-methylpropanoate; dUDP; 3'-UMP; Carbamate; Pseudouridine; Methylmalonate; 2',3'-Cyclic CMP; 2',3'-Cyclic UMP; 5-Methylcytosine; 3-Ureidopropionate; 5-Hydroxymethyldeoxycytidylate; 5-Methylbarbiturate; 3'-CMP; P1,P4-Bis(5'-uridyl) tetraphosphate; 2'-Deoxy-5-hydroxymethylcytidine-5'-diphosphate; 2'-Deoxy-5-hydroxymethylcytidine-5'-triphosphate; 3-Oxo-3-ureidopropanoate; (Z)-3-Ureidoacrylate peracid; (Z)-3-Peroxyaminoacrylate; Aminoacrylate; Ureidoacrylate; 3-Oxo-3-ureidoisobutyrate; (R)-5,6-Dihydrothymine; (R)-3-Ureidoisobutyrate; 3',5'-Cyclic UMP

This pathway is Pyrimidine metabolism - Streptococcus canis.
KEGG pathway scai00240
Class: Metabolism > Nucleotide metabolism

Modules complete in this genome
* Pyrimidine ribonucleotide biosynthesis, UMP => UDP/UTP,CDP/CTP (M00052)
* Deoxyribonucleotide biosynthesis, ADP/GDP/CDP/UDP => dATP/dGTP/dCTP/dUTP (M00053)
* Pyrimidine deoxyribonucleotide biosynthesis, UDP => dTTP (M00938)

Related pathways
* Pentose phosphate pathway; Arginine biosynthesis; Alanine, aspartate and glutamate metabolism; Valine, leucine and isoleucine degradation
